Gut microbiome atlas model msp_0967, a genome-scale metabolic model of unclassified Sutterella (metagenomic species pangenome msp_0967): subsystems with one or two reactions
The model file names no subsystems; reactions are grouped by the subsystem or pathway that their identifiers have in BiGG, VMH, KEGG or MetaCyc, so a group may be only a fragment of its pathway.

(aminomethyl)phosphonate degradation
1. Pyrophosphate phosphohydrolase, EC 3.6.1.1
   H2O + PPi → 2 Phosphate + 2 H+  (cytosol)

pyruvate fermentation to acetate and lactate I
1. pyruvate:NAD+ 2-oxidoreductase (CoA-acetylating), EC 1.2.4.1, 1.8.1.4, 2.3.1.12, 1.2.1.51
   NAD + CoA + Pyruvate → NADH + CO2 + Acetyl-CoA  (cytosol)

superoxide radicals degradation
1. Superoxide:superoxide oxidoreductase, EC 1.15.1.1
   2 O2- → O2 + H2O2  (cytosol)

Galactose metabolism
1. UDPglucose 4-epimerase, EC 5.1.3.2
   UDP-glucose ⇌ UDP-galactose  (cytosol)
2. ATP:D-galactose 1-phosphotransferase, EC 2.7.1.6
   ATP + Galactose → ADP + D-Galactose 1-phosphate  (cytosol)

D-Alanine metabolism
1. L-Alanine racemase, EC 5.1.1.1
   L-Alanine ⇌ D-Alanine  (cytosol)
2. D-AlanineD-Alanine ligase (ADP-forming), EC 6.3.2.4
   ATP + 2 D-Alanine → ADP + Phosphate + H+ + Ala-Ala  (cytosol)

superpathway of chorismate metabolism
1. GTP 7,8-8,9-dihydrolase, EC 3.5.4.16
   H2O + GTP → Formate + H+ + 7,8-Dihydroneopterin 3'-triphosphate  (cytosol)

Sulfur metabolism
1. 3'-Phospho-5'-adenylyl sulfate 3'(2')-phosphohydrolase, EC 3.1.3.7
   H2O + 3-phosphoadenylylsulfate → Phosphate + H+ + APS  (cytosol)
2. thiosulfate:cyanide sulfurtranserase, EC 2.8.1.1
   Sulfite + Thiocyanate → HCN + H2S2O3  (cytosol)

S-methyl-5-thio-alpha-D-ribose 1-phosphate degradation II
1. O-Acetyl-L-homoserine acetate-lyase (adding methanethiol), EC 2.5.1.49, 4.2.99.10
   MTTL + O-Acetyl-L-homoserine → Acetate + L-Methionine + H+  (cytosol)

Phosphonate and phosphinate metabolism
1. Phosphoenolpyruvate 2,3-phosphonomutase, EC 5.4.2.9
   Phosphoenolpyruvate → H+ + 3-Phosphonopyruvate  (cytosol)
2. CTP:ethanolamine-phosphate cytidylyltransferase, EC 2.7.7.14
   CTP + H+ + Ciliatine ⇌ PPi + CMPciliatine  (cytosol)

beta-Alanine metabolism
1. beta-Aminopropion aldehyde:NAD+ oxidoreductase, EC 1.2.1.3
   H2O + NAD + 3-Aminopropanal → NADH + 2 H+ + beta-Alanine  (cytosol)
2. 3-Hydroxypropionyl-CoA hydro-lyase, EC 4.2.1.17
   3-Hydroxypropanoyl-CoA ⇌ H2O + Acrylyl-CoA  (cytosol)

beta-alanine biosynthesis II
1. Propanoate:CoA ligase (AMP-forming), EC 6.2.1.17, 6.2.1.1
   ATP + CoA + H+ + Propionate → PPi + AMP + Propionyl-CoA  (cytosol)

Carbon fixation in photosynthetic organisms
1. D-Fructose 6-phosphate:D-glyceraldehyde-3-phosphate glycolaldehyde, EC 2.2.1.1
   D-fructose-6-phosphate + Glyceraldehyde3-phosphate ⇌ D-Xylulose5-phosphate + D-Erythrose4-phosphate  (cytosol)
2. Sedoheptulose 1,7-bisphosphate D-glyceraldehyde-3-phosphate-lyase, EC 4.1.2.13
   Sedoheptulose 1,7-bisphosphate ⇌ Glycerone-phosphate + D-Erythrose4-phosphate  (cytosol)

Inositol phosphate metabolism
1. myo-Inositol 1-phosphate phosphahydrolase, EC 3.1.3.25
   H2O + Inositol 1-phosphate → Phosphate + H+ + L-Inositol  (cytosol)
2. myo-Inositol 4-phosphate phosphahydrolase, EC 3.1.3.25
   H2O + Inositol 4-phosphate → Phosphate + H+ + L-Inositol  (cytosol)

Synthesis and degradation of ketone bodies
1. (S)-3-Hydroxy-3-methylglutaryl-CoA acetoacetate-lyase, EC 4.1.3.4
   HMG-CoA ⇌ Acetyl-CoA + Acetoacetate  (cytosol)

superpathway of (Kdo)2-lipid A biosynthesis
1. D-Arabinose-5-phosphate ketol-isomerase, EC 5.3.1.13
   D-Arabinose5-phosphate ⇌ D-Ribulose5-phosphate  (cytosol)

succinoglycan biosynthesis
1. UDP galactose:undecaprenyl-phosphate galactose phosphotransferase, EC 2.7.8.6
   UDP-galactose + Undecaprenylphosphate ⇌ UMP + alpha-D-Galactosyl-diphosphoundecaprenol  (cytosol)

Polycyclic aromatic hydrocarbon degradation
1. 4,5-Dihydroxyphthalate carboxy-lyase, EC 4.1.1.55
   H+ + 4,5-Dihydroxyphthalate → CO2 + Protocatechuate  (cytosol)
2. 4-Hydroxyphthalate carboxy-lyase, EC 4.1.1.55
   H+ + 4-Hydroxyphthalate → CO2 + 3-Hydroxybenzoate  (cytosol)

L-idonate degradation
1. D-Gluconate:NAD+ 5-oxidoreductase, EC 1.1.1.69
   NADH + H+ + 5-Dehydrogluconate → NAD + GLCN  (cytosol)
2. D-Gluconate:NADP+ 5-oxidoreductase, EC 1.1.1.69
   NADPH + H+ + 5-Dehydrogluconate → NADP + GLCN  (cytosol)

C5-Branched dibasic acid metabolism
1. cis-Aconitate carboxy-lyase, EC 4.1.1.6
   H+ + cis-Aconitate → CO2 + Itaconate  (cytosol)

L-lysine biosynthesis I
1. L-Aspartate-4-semialdehyde hydro-lyase (adding pyruvate and, EC 4.2.1.52
   Pyruvate + L-Aspartate4-semialdehyde → 2 H2O + H+ + Dihydrodipicolinate  (cytosol)

Ascorbate and aldarate metabolism
1. D-Glucuronolactone:NAD+ oxidoreductase, EC 1.2.1.3
   2 H2O + NAD + Glucurone → NADH + 3 H+ + D-Glucarate  (cytosol)

methylglyoxal degradation VI
1. (R)-Propane-1,2-diol:NAD+ oxidoreductase, EC 1.1.1.77
   NADH + H+ + D-Lactaldehyde → NAD + (R)-1,2-Propanediol  (cytosol)

L-cysteine degradation III
1. 3-mercaptopyruvate:cyanide sulfurtransferase, EC 2.8.1.2
   HCN + Mercaptopyruvate ⇌ Pyruvate + H+ + Thiocyanate  (cytosol)

Lysine degradation
1. 4-Trimethylammoniobutanal:NAD+ 1-oxidoreductase, EC 1.2.1.3, 1.2.1.47
   H2O + NAD + 4-Trimethylammoniobutanal → NADH + 2 H+ + gamma-butyrobetaine  (cytosol)

Caprolactam degradation
1. epsilon-Caprolactone lactonohydrolase, EC 3.1.1.17
   H2O + 2-Oxepanone → H+ + 6-Hydroxyhexanoate  (cytosol)

oleate beta-oxidation (isomerase-dependent, yeast)
1. 3-cis-Dodecenoyl-CoA delta3-cis-delta2-trans-isomerase, EC 5.3.3.8
   (3Z)-Dodecenoyl-CoA ⇌ (2E)-Dodecenoyl-CoA  (cytosol)

D-Arginine and D-ornithine metabolism
1. D-threo-2,4-diaminopentanoate:NADP+ oxidoreductase(phosphorylating), EC 1.2.1.12, 1.4.1.12
   H2O + NADP + 2,4-Diaminopentanoate ⇌ NADPH + NH3 + H+ + 2-Amino-4-oxopentanoate  (cytosol)

Phenylpropanoid biosynthesis
1. beta-D-Glucosyl-2-coumarinate glucohydrolase, EC 3.2.1.21
   H2O + beta-D-Glucosyl-2-coumarinate → D-Glucose + 2-Coumarinate  (cytosol)

Chlorocyclohexane and chlorobenzene degradation
1. Chloroacetic acid halidohydrolase, EC 3.8.1.2, 3.8.1.3
   H2O + Chloroacetic acid ⇌ H+ + Cl- + Glycolate  (cytosol)

Styrene degradation
1. AMID5, EC 3.5.1.4
   H2O + Acrylamide → NH3 + Acrylate  (cytosol)
2. phenylacetonitrile aminohydrolase, EC 3.5.5.1
   NH3 + PACT → 2 H2O + H+ + Benzyl cyanide  (cytosol)

poly(ribitol phosphate) wall teichoic acid biosynthesis I (B. subtilis)
1. UDP-N-acetyl-D-mannosamine:N-acetyl-beta-D-, EC 2.4.1.187
   UDP-N-acetyl-D-mannosamine + Undecaprenyl diphospho N-acetyl-glucosamine ⇌ UDP + N-Acetyl-beta-D-mannosaminyl-1,4-N-acetyl-D- glucosaminyldiphosphoundecaprenol  (cytosol)

unsaturated, even numbered fatty acid beta-oxidation
1. rxn03874, EC 4.2.1.17
   H2O + Crotonyl-CoA ⇌ 3-Hydroxybutanoyl-CoA  (cytosol)

Biosynthesis of ansamycins
1. sedoheptulose-7-phosphate:D-glyceraldehyde-3-phosphate, EC 2.2.1.1
   ribose-5-phosphate + Aminofructose 6-phosphate → Sedoheptulose7-phosphate + Iminoerythrose 4-phosphate  (cytosol)

adenosylcobalamin biosynthesis II (aerobic)
1. S-adenosyl-L-methionine:precorrin-1 C-methyltransferase, EC 2.1.1.107
   S-Adenosyl-homocysteine + H+ + Precorrin 2 → S-Adenosyl-L-methionine + Precorrin 1  (cytosol)
2. S-adenosyl-L-methionine:uroporphyrinogen-III C-methyltransferase, EC 2.1.1.107
   S-Adenosyl-homocysteine + H+ + Precorrin 1 → S-Adenosyl-L-methionine + UroporphyrinogenIII  (cytosol)

oxalate degradation II
1. formyl-CoA:oxalate CoA-transferase, EC 2.8.3.16
   Oxalate + Formyl-CoA ⇌ Formate + Oxalyl-CoA  (cytosol)

tetrahydropteridine recycling
1. 5,6,7,8-tetrahydropteridine:NADH+ oxidoreductase, EC 1.5.1.34
   NAD + Tetrahydropteridine → NADH + H+ + Dihydropteridine  (cytosol)
2. 5,6,7,8-tetrahydropteridine:NADPH+ oxidoreductase, EC 1.5.1.34
   NADP + Tetrahydropteridine → NADPH + H+ + Dihydropteridine  (cytosol)

long-chain fatty acid activation
1. fatty-acid--CoA ligase (tetradecanoate), EC 6.2.1.3
   ATP + CoA + H+ + Myristic acid → PPi + AMP + Myristoyl-CoA  (cytosol)

N-Glycan biosynthesis
1. GDPmannose:dolichyl-phosphate O-beta-D-mannosyltransferase, EC 2.4.1.83
   GDP-mannose + Dolichyl phosphate ⇌ GDP + Dolichyl phosphate D-mannose  (cytosol)

Ether lipid metabolism
1. Acetyl-CoA:1-alkyl-sn-glycero-3-phosphate 2-O-acetyltransferase, EC 2.3.1.51
   Acyl-CoA + 1-Alkyl-sn-glycero-3-phosphate → CoA + 2-Acyl-1-alkyl-sn-glycero-3-phosphate  (cytosol)

Glycosphingolipid biosynthesis - ganglio series
1. N-Acetyl-D-galactosaminyl-(N-acetylneuraminyl)-D-galactosyl-D-, EC 3.2.1.52
   H2O + GM2 → N-Acetyl-D-chondrosamine + GM3  (cytosol)

Penicillin and cephalosporin biosynthesis
1. Penicillin hydrolase, EC 3.5.2.6
   H2O + Penam → H+ + Penicilloic acid  (cytosol)

vancomycin resistance I
1. D-Ala-D-Ala dipeptidase, EC 3.4.13.22, 3.4.17.14
   H2O + Ala-Ala ⇌ 2 D-Alanine  (cytosol)

Biosynthesis of unsaturated fatty acids
1. rxn07573, EC 1.1.1.-
   NADPH + H+ + 3-Oxostearoyl-CoA → NADP + 3-Hydroxystearoyl-CoA  (cytosol)

Lipoic acid metabolism
1. ATP:lipoate adenylyltransferase, EC 2.7.7.63
   ATP + H+ + Lipoate ⇌ PPi + Lipoyl-AMP  (cytosol)
2. rxn07585, EC 2.7.7.63
   Lipoyl-AMP + Apoprotein → AMP + H+ + Protein N6-(lipoyl)lysine  (cytosol)

Geraniol degradation
1. 3-hydroxy-5-methylhex-4-enoyl-CoA hydro-lyase, EC 4.2.1.17
   H2O + (2E)-5-Methylhexa-2,4-dienoyl-CoA → 3-Hydroxy-5-methylhex-4-enoyl-CoA  (cytosol)

heptadecane biosynthesis
1. acyl-[acyl-carrier-protein] synthetase  (n-C18:0), EC 6.2.1.20
   ATP + H+ + ocdca + ACP ⇌ PPi + AMP + Octadecanoyl-ACP  (cytosol)

9-decynoate biosynthesis
1. acyl-[acyl-carrier-protein] synthetase  (n-C10:0), EC 6.2.1.20
   ATP + H+ + Decanoate + ACP ⇌ PPi + AMP + Decanoyl-ACP  (cytosol)

enterobacterial common antigen biosynthesis
1. UDP-N-acetylglucosamine:undecaprenylphosphate N-acetylglucosamine -1-phosphate transferase, EC 2.7.8.33
   UDP-N-acetylglucosamine + Undecaprenylphosphate ⇌ UMP + Undecaprenyl diphospho N-acetyl-glucosamine  (cytosol)

superpathway of fatty acid biosynthesis II (plant)
1. enoyl-[acyl-carrier-protein] reductase (NADH) (n-C16:0), EC 1.3.1.9
   NADH + H+ + (2E)-Hexadecenoyl-[acp] → NAD + Palmitoyl-ACP  (cytosol)

palmitate biosynthesis I (animals and fungi)
1. enoyl-[acyl-carrier-protein] reductase (NADPH) (n-C16:0), EC 1.3.1.10
   NADPH + H+ + (2E)-Hexadecenoyl-[acp] → NADP + Palmitoyl-ACP  (cytosol)

spermine and spermidine degradation I
1. Spermidine acetyltransferase, EC 2.3.1.57
   Acetyl-CoA + Spermidine → CoA + H+ + N1-Acetylspermidine  (cytosol)

Drug metabolism - cytochrome P450
1. Monoethylglycinexylidide amidohydrolase, EC 3.1.1.1
   H2O + Monoethylglycinexylidide ⇌ H+ + 2,6-DMA + N-Ethylglycine  (cytosol)

ketogluconate metabolism
1. 2-dehydro-L-idonate:NADP+ 5-oxidoreductase, EC 1.1.1.274
   NADP + L-Sorbosonate ⇌ NADPH + H+ + 2,5-diketo-D-gluconate  (cytosol)

ATP biosynthesis
1. ATP synthase (four protons for one ATP) (periplasm), EC 3.6.3.14, 7.1.2.2
   ADP [cytosol] + Phosphate [cytosol] + 4 H+ [extracellularC] → H2O [cytosol] + ATP [cytosol] + 3 H+ [cytosol]

L-leucine degradation I
1. 4-Methyl-2-oxopentanoate:NAD+ oxidoreductase, EC 1.2.1.25
   ADP + Phosphate + Isovaleryl-CoA → ATP + CoA + Isovaleric acid  (cytosol)